Glycogen biosynthesis in Besnoitia besnoiti

Class: Glycan biosynthesis. Proteins placed by automatic annotation (unreviewed entries).

Other members. Genes: BESB_078240 (A0A2A9M543)
